# Corallococcus coralloides DSM 2259

Carbohydrate-active enzymes of this genome, by CAZy family (locus or protein name [GenBank protein]).
Taxonomy ID: 1144275
Lineage: cellular organisms; Bacteria; Pseudomonadati; Myxococcota; Myxococcia; Myxococcales; Cystobacterineae; Myxococcaceae; Corallococcus; Corallococcus coralloides
Glycoside Hydrolases (GH) in 79 proteins; GlycosylTransferases (GT) in 83 proteins; Polysaccharide Lyases (PL) in 4 proteins; Carbohydrate Esterases (CE) in 5 proteins; Auxiliary Activitys (AA) in 1 proteins; Carbohydrate-Binding Modules (CBM) in 46 proteins

GH1 (2): COCOR_03973 (Bgla1) [AFE08200.1]; COCOR_06917 (Bgla2) [AFE08201.1]
GH3 (1): COCOR_07179 (YbbD) [AFE10724.1]
GH5 (1): COCOR_01682 [AFE04220.1]
GH13 (9): COCOR_04332 [AFE05775.1]; COCOR_00327 (AmyC) [AFE08049.1]; COCOR_04333 (TreS) [AFE10527.1]; COCOR_05821 (Tres1) [AFE10528.1]; COCOR_01543 (TreY) [AFE10531.1]; COCOR_05349 (Trez1) [AFE10533.1]; COCOR_00317 (TvaII) [AFE10573.1]; COCOR_00482 [AFE10532.1]; COCOR_06826 [AFE10799.1]
GH13+CBM20 (1): COCOR_02752 (MtA) [AFE09509.1]
GH13+CBM69 (1): COCOR_03427 (NplT) [AFE09630.1]
GH15 (3): COCOR_00052 [AFE03238.1]; COCOR_03454 [AFE05245.1]; COCOR_06353 [AFE06882.1]
GH16 (3): COCOR_03968 (BglA) [AFE08199.1]; COCOR_01709 (GlcA) [AFE08906.1]; COCOR_04563 (fragment) [AFE08698.1]
GH16+CBM61 (1): COCOR_03741 (Glca2) [AFE08908.1]
GH18 (1): COCOR_03522 (Chia2) [AFE08338.1]
GH18+CBM13 (1): COCOR_05840 (Chia4) [AFE08340.1]
GH23 (8): COCOR_03906 (SlT) [AFE10350.1]; COCOR_05880 [AFE06632.1]; COCOR_03208 (MltE) [AFE09433.1]; COCOR_04738 (Slt1) [AFE10351.1]; COCOR_04832 (YjbJ) [AFE11036.1]; COCOR_06986 (Yjbj1) [AFE11037.1]; COCOR_03228 (YomI) [AFE11099.1]; COCOR_01756 (YubQ) [AFE11148.1]
GH23+CBM50+CBM50+CBM50 (1): COCOR_06171 [AFE09431.1]
GH26 (1): COCOR_06666 [AFE07051.1]
GH30+CBM13 (1): COCOR_05184 (SrfJ) [AFE10408.1]
GH31 (1): COCOR_02331 (YicI) [AFE11020.1]
GH43 (5): COCOR_02900 [AFE04908.1]; COCOR_02901 [AFE04909.1]; COCOR_03140 (AbnA) [AFE07940.1]; COCOR_02910 (YagH) [AFE10701.1]; COCOR_06782 [AFE07125.1]
GH44 (1): COCOR_08057 (Cela1) [AFE08295.1]
GH46 (1): COCOR_06517 [AFE06971.1]
GH57 (2): COCOR_05064 [AFE06172.1]; COCOR_01433 [AFE04056.1]
GH71 (1): COCOR_06716 [AFE07087.1]
GH77 (2): COCOR_07056 (MalQ) [AFE09312.1]; COCOR_00465 (Malq1) [AFE09313.1]
GH88 (1): COCOR_07689 (UgL) [AFE10603.1]
GH114 (1): COCOR_03111 [AFE05009.1]
GH119+CBM25+CBM25+CBM20 (1): α-amylase (CocoGH19; COCOR_01735) [AFE08276.1]
GH123 (3): COCOR_00091 [AFE03265.1]; COCOR_02162 [AFE04522.1]; COCOR_05406 [AFE06351.1]
GH128 (1): COCOR_01621 [AFE04176.1]
GH158 (1): COCOR_05793 [AFE06585.1]
GH171 (1): COCOR_03770 [AFE05425.1]
GH183+CBMnc+CBMnc (1): COCOR_03136 [AFE05028.1]
GH186 (1): COCOR_03793 (MdoD) [AFE09378.1]
GHnc (5): COCOR_02263 (YbgG) [AFE10743.1]; COCOR_06424 (YqbO) [AFE11108.1]; COCOR_06676 [AFE07057.1]; COCOR_02909 [AFE04911.1]; COCOR_04546 [AFE05883.1]
GT1 (5): COCOR_07744 (YdhE) [AFE10841.1]; COCOR_01306 [AFE03992.1]; COCOR_03124 [AFE05022.1]; COCOR_04412 (CrtX) [AFE08441.1]; COCOR_04409 [AFE11049.1]
GT2 (18): COCOR_06233 (YdaM) [AFE10812.1]; COCOR_01970 [AFE04408.1]; COCOR_02676 (Ybff1) [AFE10736.1]; COCOR_08038 [AFE07891.1]; COCOR_06516 (AcsaII) [AFE07966.1]; COCOR_07386 (ArnC) [AFE08089.1]; COCOR_04411 (ExoO) [AFE08694.1]; COCOR_04655 (IcaA) [AFE09113.1]; COCOR_03795 (MdoH) [AFE09379.1]; COCOR_04635 (NodC) [AFE09611.1]; COCOR_02202 (PgaC) [AFE09790.1]; COCOR_04823 (Rfbc1) [AFE10125.1]; COCOR_05707 (WcaA) [AFE10639.1]; COCOR_08055 (Wcaa2) [AFE10641.1]; COCOR_05856 (Ybff2) [AFE10737.1]; COCOR_04825 (YefJ) [AFE10871.1]; COCOR_04819 (YfdH) [AFE10909.1]; COCOR_00973 [AFE03817.1]
GT2+GT2 (1): COCOR_06835 (Wcaa1) [AFE10640.1]
GT4 (32): COCOR_00221 (PimB) [AFE09857.1]; COCOR_01863 (YpjH) [AFE11103.1]; COCOR_00975 [AFE03818.1]; COCOR_01688 [AFE04221.1]; COCOR_02236 [AFE04552.1]; COCOR_04816 [AFE06043.1]; COCOR_05066 [AFE06174.1]; COCOR_05141 [AFE06213.1]; COCOR_05888 [AFE06636.1]; COCOR_02682 (LpsB) [AFE09250.1]; COCOR_00213 (MshA) [AFE09500.1]; COCOR_00222 (Msha1) [AFE09501.1]; COCOR_00976 (Msha2) [AFE09502.1]; COCOR_00978 (Msha3) [AFE09503.1]; COCOR_00980 (Msha4) [AFE09504.1]; COCOR_00981 (Msha5) [AFE09505.1]; COCOR_05890 (PimA) [AFE09856.1]; COCOR_00979 (Pimb1) [AFE09858.1]; COCOR_05889 (RfaG) [AFE10119.1]; COCOR_05142 (RfbU) [AFE10127.1]; COCOR_07114 (Tret1) [AFE10530.1]; COCOR_03007 (TuaH) [AFE10569.1]; COCOR_06760 (WcaI) [AFE10642.1]; COCOR_05703 (WcaL) [AFE10645.1]; COCOR_08044 (Wcal1) [AFE10646.1]; COCOR_08053 (Wcal2) [AFE10647.1]; COCOR_05029 (Ypjh1) [AFE11104.1]; COCOR_00982 [AFE03820.1]; COCOR_02601 [AFE04739.1]; COCOR_02683 (possible fragment) [AFE04761.1]; COCOR_03006 [AFE04968.1]; COCOR_06731 [AFE10529.1]
GT4+GT4 (2): COCOR_04822 [AFE06048.1]; COCOR_02235 (Pimb2) [AFE09859.1]
GT5 (1): COCOR_01193 (GlgA) [AFE08914.1]
GT9 (1): COCOR_02688 [AFE04763.1]
GT19 (1): COCOR_02677 (LpxB) [AFE09254.1]
GT20 (1): COCOR_01140 (OtsaB) [AFE09714.1]
GT21 (2): COCOR_02605 (UgcG) [AFE10602.1]; COCOR_01774 [AFE04282.1]
GT22 (1): COCOR_07139 [AFE07346.1]
GT26 (1): COCOR_08058 (TarA) [AFE10451.1]
GT28 (1): COCOR_06095 (MurG) [AFE09535.1]
GT30 (1): COCOR_02681 (KdtA) [AFE09168.1]
GT35 (1): COCOR_06340 (GlgP) [AFE08917.1]
GT51 (7): COCOR_02325 (MrcA) [AFE09480.1]; COCOR_06456 (Mrca1) [AFE09481.1]; COCOR_03636 (MtgA) [AFE09515.1]; COCOR_07397 (Mtga1) [AFE09516.1]; COCOR_03722 (Pbp2) [AFE09736.1]; COCOR_05655 (PbpC) [AFE09739.1]; COCOR_05016 (Mtga2) [AFE09517.1]
GT83 (2): COCOR_02150 (ArnT) [AFE08090.1]; COCOR_06078 (Arnt1) [AFE08091.1]
GT119 (2): COCOR_06096 (FtsW) [AFE08849.1]; COCOR_05396 (Mreb1) [AFE09483.1]
GT121 (2): COCOR_05030 [AFE06153.1]; COCOR_06759 [AFE07108.1]
GTnc (1): COCOR_01959 [AFE04404.1]
PL12 (1): COCOR_05352 [AFE06326.1]
PL20 (1): COCOR_03862 [AFE05479.1]
PLnc (2): COCOR_02111 [AFE04485.1]; COCOR_07444 [AFE11183.1]
CE1 (1): COCOR_02883 (Phaz2) [AFE09802.1]
CE2 (1): COCOR_01790 (CelE) [AFE08296.1]
CE9 (1): COCOR_01144 (NagA) [AFE09566.1]
CE11 (1): COCOR_02486 (LpxC) [AFE09255.1]
CEnc+CBM8 (1): COCOR_03740 [AFE05408.1]
AA10+CBM73 (1): COCOR_01517 (GbpA) [AFE08884.1]
CBM4+GH6 (1): COCOR_06655 (CelA) [AFE08294.1]
CBM8+GH18 (2): COCOR_05720 (Chia3) [AFE08339.1]; COCOR_06551 (Chib1) [AFE08342.1]
CBM12+GH18 (2): chitinase (ChiD ; CcChi1; COCOR_06744) [AFE08343.1]; COCOR_01143 (Chia1) [AFE08337.1]
CBM13 (4): COCOR_00898 [AFE03770.1]; COCOR_03415 [AFE05216.1]; COCOR_06847 (AbfB) [AFE07938.1]; COCOR_01451 (GdhB) [AFE08898.1]
CBM13+CBM13 (1): COCOR_03364 [AFE09577.1]
CBM13+GH19 (1): COCOR_01400 [AFE04038.1]
CBM32 (4): COCOR_00483 [AFE03517.1]; COCOR_03139 [AFE05031.1]; COCOR_05172 [AFE06229.1]; COCOR_06055 (Phoa1) [AFE09810.1]
CBM32+CBM32+GH3+CBM32 (1): COCOR_03977 [AFE08202.1]
CBM44 (1): COCOR_04459 [AFE05847.1]
CBM48+GH13 (5): COCOR_04335 (GlgB) [AFE08915.1]; COCOR_01544 (GlgX) [AFE08918.1]; COCOR_00409 (Glgx1) [AFE08919.1]; COCOR_00316 (PulA) [AFE10035.1]; COCOR_07232 (IaM) [AFE09111.1]
CBM50 (6): COCOR_00384 [AFE03449.1]; COCOR_00397 [AFE03459.1]; COCOR_05058 [AFE06169.1]; COCOR_03537 (YgaU) [AFE10948.1]; COCOR_04908 [AFE06088.1]; COCOR_03328 [AFE10956.1]
CBM50+CBM50+CBM50+GH19 (1): COCOR_07974 (Sle1) [AFE10349.1]
CBM50+GHnc (1): COCOR_00301 [AFE10661.1]
CBM56 (1): COCOR_07479 [AFE07563.1]
CBM63 (1): COCOR_04464 (YoaJ) [AFE11090.1]
CBM84 (1): COCOR_01281 [AFE03983.1]
CBM92+GH16 (1): β-1,3-glucanase (LamC; Glca1; COCOR_01711) [AFE08907.1]
CBMnc (1): COCOR_02123 [AFE04491.1]